Organism: Sisymbrium irio
Source: PlantRegMap
Method: promoter scan with the factor's binding motif, no further support

Genes with the motif in their promoter (783):
676750968, 676714080, 676741934, 676754460, 676777518, 676748806, 676762748, 676753528, 676711248, 676747862, 676723438, 676767470, 676792350, 676749246, 676721112, 676733242, 676757428, 676787310, 676726954, 676703058, 676763952, 676770740, 676741872, 676777214, 676713746,
676762680, 676762120, 676741166, 676741630, 676709174, 676768260, 676726342, 676793412, 676704644, 676731986, 676773678, 676790426, 676736484, 676744770, 676790066, 676733768, 676790516, 676764504, 676741392, 676711944, 676743462, 676756412, 676775510, 676716754, 676735392,
676784628, 676778708, 676712364, 676730870, 676745840, 676703842, 676737718, 676743738, 676721090, 676732894, 676790740, 676707508, 676788514, 676749682, 676714918, 676715110, 676702040, 676738344, 676744788, 676712538, 676760732, 676730264, 676737108, 676783886, 676749212,
676778854, 676724354, 676778504, 676719768, 676761712, 676745006, 676769342, 676788934, 676747360, 676734006, 676776630, 676775374, 676789952, 676716846, 676707730, 676726250, 676766196, 676720008, 676738990, 676758426, 676758342, 676707198, 676705892, 676739220, 676792070,
676776614, 676715272, 676725036, 676723670, 676757158, 676755296, 676707178, 676750246, 676720012, 676705048, 676759678, 676743896, 676770180, 676734878, 676739032, 676707094, 676759520, 676735080, 676742190, 676788248, 676761352, 676712426, 676752110, 676746316, 676783388,
676710082, 676739378, 676754456, 676766716, 676781448, 676783412, 676753870, 676729850, 676711328, 676760908, 676751180, 676785264, 676741986, 676703194, 676757374, 676732754, 676757706, 676752108, 676768158, 676751118, 676734978, 676701610, 676780258, 676732766, 676761326,
676763450, 676744336, 676783368, 676761388, 676789260, 676720118, 676762066, 676710380, 676703656, 676731968, 676763926, 676789950, 676787386, 676742710, 676767000, 676750440, 676724850, 676778844, 676766194, 676752608, 676733624, 676780628, 676748614, 676740098, 676766768,
676725306, 676723862, 676794500, 676792150, 676750886, 676719564, 676765274, 676711268, 676744376, 676713440, 676757856, 676730358, 676724536, 676744734, 676754204, 676765284, 676727244, 676767260, 676714634, 676722328, 676707622, 676729020, 676782488, 676734748, 676728570,
676785424, 676715510, 676734230, 676795044, 676699830, 676779738, 676726530, 676775932, 676723850, 676768844, 676776030, 676703984, 676741868, 676758722, 676745410, 676734170, 676704066, 676788650, 676759576, 676768258, 676696016, 676707966, 676714984, 676721622, 676788696,
676723952, 676786056, 676768984, 676737164, 676762154, 676726912, 676724192, 676743614, 676708650, 676723826, 676763602, 676754158, 676764204, 676725914, 676708016, 676764892, 676788702, 676750222, 676760046, 676755662, 676738650, 676759438, 676725640, 676776616, 676787822,
676732900, 676738250, 676764056, 676779164, 676783998, 676721938, 676781292, 676702310, 676733172, 676785738, 676736070, 676696218, 676770016, 676768684, 676715970, 676740026, 676773188, 676710344, 676753222, 676756238, 676713194, 676722134, 676701920, 676731554, 676706082,
676770658, 676736314, 676719888, 676736120, 676783758, 676725584, 676711674, 676778478, 676786528, 676709040, 676713058, 676749066, 676792280, 676755632, 676759140, 676727114, 676774544, 676772510, 676719064, 676724356, 676719200, 676720838, 676759132, 676762998, 676789174,
676782058, 676794278, 676763316, 676775022, 676762506, 676761098, 676723330, 676769928, 676774452, 676760136, 676713716, 676725462, 676702514, 676729320, 676795002, 676760462, 676714758, 676713424, 676737858, 676720398, 676756060, 676768188, 676754190, 676786560, 676746162,
676743610, 676716286, 676778536, 676710632, 676709818, 676745312, 676793280, 676767828, 676712674, 676752146, 676771346, 676718724, 676773134, 676779822, 676746614, 676754344, 676729776, 676724302, 676791684, 676710054, 676756396, 676778028, 676739814, 676775626, 676758810,
676790738, 676779522, 676782956, 676701340, 676697104, 676724152, 676737782, 676699486, 676787586, 676782422, 676770474, 676733834, 676725290, 676774296, 676762652, 676759994, 676734190, 676767768, 676718336, 676776104, 676751472, 676794984, 676761706, 676724910, 676787978,
676703520, 676719556, 676792122, 676739588, 676753636, 676757324, 676713320, 676787520, 676719622, 676740170, 676736192, 676736556, 676791996, 676714496, 676757536, 676761148, 676781146, 676720500, 676733626, 676736084, 676732300, 676753664, 676794018, 676702370, 676787742,
676736650, 676792286, 676745160, 676748584, 676742580, 676767864, 676719530, 676757922, 676758830, 676793578, 676733296, 676726042, 676756798, 676713316, 676778480, 676789632, 676747160, 676759436, 676731154, 676750650, 676752446, 676763724, 676791154, 676744882, 676744836,
676712632, 676717592, 676773894, 676728418, 676788358, 676726588, 676763076, 676740666, 676774274, 676789258, 676729782, 676734386, 676716632, 676767922, 676744938, 676751622, 676717658, 676773424, 676719514, 676730936, 676706032, 676732488, 676747998, 676707122, 676724040,
676745408, 676765510, 676709856, 676751808, 676713208, 676743320, 676771080, 676778902, 676709714, 676705254, 676772586, 676756502, 676701176, 676731772, 676785386, 676736528, 676775776, 676734228, 676777070, 676749730, 676734470, 676704754, 676716242, 676702624, 676737780,
676708068, 676749900, 676774434, 676758606, 676772008, 676746562, 676737760, 676719970, 676724414, 676737306, 676785322, 676772600, 676718486, 676762690, 676714768, 676742072, 676794490, 676698358, 676729756, 676712292, 676779244, 676759094, 676778082, 676771678, 676704964,
676750894, 676746474, 676785462, 676787912, 676758990, 676788152, 676762654, 676719438, 676734942, 676765512, 676770456, 676723284, 676733934, 676707544, 676738132, 676791464, 676706898, 676773692, 676756850, 676739552, 676789668, 676759494, 676741204, 676778724, 676749528,
676748726, 676784444, 676773958, 676703980, 676719952, 676780030, 676749266, 676750954, 676753912, 676764158, 676745058, 676716214, 676788210, 676778866, 676714746, 676785788, 676735658, 676749068, 676771618, 676764482, 676724942, 676783282, 676771732, 676776416, 676704084,
676787810, 676793776, 676698788, 676743242, 676716116, 676742228, 676740226, 676775442, 676750466, 676726762, 676733940, 676780356, 676713966, 676733836, 676766012, 676783756, 676793746, 676721404, 676703098, 676783330, 676761484, 676756032, 676707278, 676726130, 676717398,
676783098, 676719852, 676718000, 676765536, 676731204, 676720400, 676776380, 676766784, 676790918, 676787778, 676719168, 676793654, 676723742, 676724164, 676720666, 676705002, 676713270, 676699126, 676708852, 676720306, 676759606, 676772078, 676756236, 676737504, 676750502,
676706062, 676712640, 676794958, 676738294, 676794460, 676786288, 676700844, 676778330, 676702660, 676705710, 676766198, 676719846, 676719722, 676745388, 676774306, 676711234, 676699152, 676729802, 676724862, 676726326, 676743192, 676718892, 676701252, 676717956, 676761806,
676706612, 676715916, 676737772, 676778532, 676775544, 676711282, 676789024, 676759788, 676771748, 676772006, 676742654, 676712750, 676769806, 676715386, 676741394, 676704050, 676713820, 676789188, 676716360, 676788490, 676774834, 676717736, 676782486, 676778772, 676707504,
676769578, 676771320, 676751528, 676729770, 676762838, 676790494, 676768206, 676708190, 676753422, 676738038, 676713452, 676716904, 676704444, 676761246, 676726886, 676722342, 676765940, 676779306, 676774458, 676719222, 676742452, 676716704, 676773448, 676726596, 676755326,
676704904, 676710356, 676750264, 676709546, 676756918, 676760532, 676778402, 676767020, 676713606, 676724920, 676716356, 676703932, 676710978, 676697736, 676762050, 676764026, 676730954, 676783754, 676770974, 676704942, 676703010, 676699470, 676774454, 676705972, 676736330,
676734708, 676724126, 676783510, 676791190, 676759468, 676703686, 676745652, 676709606, 676778916, 676772860, 676708664, 676780404, 676782998, 676772758, 676774044, 676760188, 676753390, 676773136, 676757272, 676775712, 676727228, 676717106, 676729406, 676777136, 676753486,
676698548, 676771580, 676742406, 676777814, 676711630, 676791782, 676738102, 676730988, 676788454, 676759728, 676702780, 676719668, 676752610, 676753408, 676765328, 676738522, 676795022, 676731830, 676706070, 676785682, 676740744, 676793458, 676704514, 676722938, 676726532,
676716354, 676784466, 676739988, 676757410, 676771366, 676731062, 676765378, 676781776, 676704332, 676759378, 676748830, 676746100, 676707920, 676750478, 676788054, 676726108, 676752922, 676781302, 676710482, 676712084, 676753720, 676777388, 676720502, 676759380, 676774720,
676735048, 676742268, 676782686, 676765420, 676753570, 676723256, 676704752, 676775624

Regulon: 676789458 targets
